D-Glutamine and D-glutamate metabolism in Mycobacterium sherrisii
Subsystem of 243061.5 (emmamglass/ProbioticsAndWomensHealth), a genome-scale metabolic model of Mycobacterium sherrisii. It holds 3 reactions and 5 genes.
The model file names no subsystems; reactions are grouped by the subsystem or pathway that their identifiers have in BiGG, VMH, KEGG or MetaCyc, so a group may be only a fragment of its pathway.
The model names genes by KEGG entries, such as tro:trd_0063. These are probably homologs, not this organism's own genes.

reaction | equation | compartment | EC | gene rule | PMID
rxn02286_c: UDP-N-acetylmuramate:L-alanine ligase (ADP-forming) | UDP-MurNAc + ATP + L-Alanine -> ADP + Phosphate + H+ + UDP-N-acetylmuramoyl-L-alanine | cytosol | 6.3.2.8 | tro:trd_0063 or ndk:I601_2734 or mfj:MFLOJ_01690 | -
rxn02008_c: UDP-N-acetylmuramoyl-L-alanine:D-glutamate ligase(ADP-forming) | UDP-N-acetylmuramoyl-L-alanine + D-Glutamate + ATP -> UDP-N-acetylmuramoyl-L-alanyl-D-glutamate + ADP + Phosphate + H+ | cytosol | 6.3.2.9 | mfj:MFLOJ_01660 | -
rxn00193_c: Glutamate Racemase | L-Glutamate <-> D-Glutamate | cytosol | 5.1.1.3 | mfj:MFLOJ_50350 | -

Genes: mfj:MFLOJ_01660, tro:trd_0063, ndk:I601_2734, mfj:MFLOJ_01690, mfj:MFLOJ_50350